Organism: Oryza sativa Japonica Group
Source: MapMan bin assignment (MapMan store resource 541)

Genes assigned to this bin (5):
- LOC4329756 (sucrose transport protein SUT5-like)
- LOC4331775 (sucrose transport protein SUT1)
- LOC9266530 (sucrose transport protein SUT2-like)
- LOC4348577 (sucrose transport protein SUT3-like)
- LOC4331221 (sucrose transport protein SUT4-like)

MapMan bin: Solute transport > carrier-mediated transport > MFS superfamily > sugar transporter (SUT/SUC)
Identifier: 24.2.2.4
Parent bin: Solute transport > carrier-mediated transport > MFS superfamily
